Pathway: Fatty acid degradation - Opitutus terrae
KEGG pathway ote00071
Organism: Opitutus terrae (Prokaryotes > Bacteria > Verrucomicrobiota > Opitutus)
Genes are placed on KEGG's reference pathway by orthology. The organism may not use every step.
Class: Metabolism > Lipid metabolism

Reactions:
- Acyl-carrier protein + Long-chain fatty acid <=> Long-chain acyl-[acyl-carrier protein]. ATP + Long-chain fatty acid + Acyl-carrier protein <=> AMP + Diphosphate + Long-chain acyl-[acyl-carrier protein] (R01406, EC 6.2.1.20). Catalysed by acyl-[acyl-carrier-protein]-phospholipid O-acyltransferase / long-chain-fatty-acid--[acyl-carrier-protein] ligase: Oter_3921.
- Aldehyde <=> Fatty acid. Aldehyde + NAD+ + H2O <=> Fatty acid + NADH + H+ (R00631, EC 1.2.1.3). Catalysed by aldehyde dehydrogenase (NAD+): Oter_1695.
- Oxidized rubredoxin => Reduced rubredoxin. 2 Reduced rubredoxin + NAD+ + H+ <=> 2 Oxidized rubredoxin + NADH (R02000, EC 1.18.1.3). Catalysed by 3-phenylpropionate/trans-cinnamate dioxygenase ferredoxin reductase component: Oter_2142.
